# Protein homeostasis > ubiquitin-proteasome system > membrane-associated protein degradation > ER-associated protein degradation (ERAD) > delivery to proteasome > ubiquitin shuttling factor (DDI1)

Organism: Oryza sativa Kitaake
Source: MapMan bin assignment (PLAZA 5.0)

Genes assigned to this bin (1):
- OsKitaake02g077600

Identifier: 19.2.4.2.4.2
Parent bin: Protein homeostasis > ubiquitin-proteasome system > membrane-associated protein degradation > ER-associated protein degradation (ERAD) > delivery to proteasome
